Pathway: Limonene and pinene degradation - Acinetobacter towneri
KEGG pathway atg00903
Organism: Acinetobacter towneri (Prokaryotes > Bacteria > other Gammaproteobacteria > Acinetobacter)
Projected from a reference pathway through KEGG orthologs, so not all of it need apply to this organism.
Class: Metabolism > Metabolism of terpenoids and polyketides

Reactions
* (3S,6R)-6-Isopropenyl-3-methyl-2-oxo-oxepanone => (5R)-6-Hydroxy-5-isopropenyl-2-methylhexanoate. (3S,6R)-6-Isopropenyl-3-methyl-2-oxo-oxepanone + H2O <=> (5R)-6-Hydroxy-5-isopropenyl-2-methylhexanoate (R06391, EC 3.1.1.83). Catalysed by epsilon-lactone hydrolase: J4G44_02000.
* (4R,7R)-4-Isopropenyl-7-methyl-2-oxo-oxepanone => (3R)-6-Hydroxy-3-isopropenyl-heptanoate. (4R,7R)-4-Isopropenyl-7-methyl-2-oxo-oxepanone + H2O <=> (3R)-6-Hydroxy-3-isopropenyl-heptanoate (R06390, EC 3.1.1.83). Catalysed by epsilon-lactone hydrolase: J4G44_02000.
* Perillyl aldehyde => Perillic acid. Perillyl aldehyde + H2O + NAD+ <=> Perillic acid + NADH + H+ (R06366, EC 1.2.1.3). Catalysed by aldehyde dehydrogenase (NAD+): J4G44_08140.
* (3S,6S)-6-Isopropenyl-3-methyl-2-oxo-oxepanone => (5S)-6-Hydroxy-5-isopropenyl-2-methylhexanoate. (3S,6S)-6-Isopropenyl-3-methyl-2-oxo-oxepanone + H2O <=> (5S)-6-Hydroxy-5-isopropenyl-2-methylhexanoate (R06393, EC 3.1.1.83). Catalysed by epsilon-lactone hydrolase: J4G44_02000.
* (4S,7R)-4-Isopropenyl-7-methyl-2-oxo-oxepanone => (3S)-6-Hydroxy-3-isopropenyl-heptanoate. (4S,7R)-4-Isopropenyl-7-methyl-2-oxo-oxepanone + H2O <=> (3S)-6-Hydroxy-3-isopropenyl-heptanoate (R06392, EC 3.1.1.83). Catalysed by epsilon-lactone hydrolase: J4G44_02000.
